EMBL GEMs Belnapia rosea CGMCC 1 10758: Purine and Pyrimidine Biosynthesis
Organism: Belnapia rosea CGMCC 1 10758
20 reactions and 24 genes.
The model file names no subsystems; reactions are grouped by the subsystem or pathway that their identifiers have in BiGG, VMH, KEGG or MetaCyc, so a group may be only a fragment of its pathway.

reaction | equation | compartment | EC | gene rule | PMID
ADSS: Adenylosuccinate synthase | L-Aspartate + GTP + IMP → N6-(1,2-Dicarboxyethyl)-AMP + GDP + 2 H+ + Phosphate | cytosol | 6.3.4.4 | WP_090565605.1 | -
ADSL1r: Adenylsuccinate lyase | N6-(1,2-Dicarboxyethyl)-AMP ⇌ AMP + Fumarate | cytosol | 4.3.2.2 | WP_090567360.1 | -
ADSL2r: Adenylosuccinate lyase | (S)-2-[5-Amino-1-(5-phospho-D-ribosyl)imidazole-4-carboxamido]succinate ⇌ 5-Amino-1-(5-Phospho-D-ribosyl)imidazole-4-carboxamide + Fumarate | cytosol | 4.3.2.2 | WP_090567360.1 | -
AICART: Phosphoribosylaminoimidazolecarboxamide formyltransferase | 10-Formyltetrahydrofolate + 5-Amino-1-(5-Phospho-D-ribosyl)imidazole-4-carboxamide ⇌ 5-Formamido-1-(5-phospho-D-ribosyl)imidazole-4-carboxamide + 5,6,7,8-Tetrahydrofolate | cytosol | 2.1.2.3 | WP_090563990.1 | -
IMPC: IMP cyclohydrolase | H2O + IMP ⇌ 5-Formamido-1-(5-phospho-D-ribosyl)imidazole-4-carboxamide | cytosol | 3.5.4.10 | WP_090563990.1 | -
GARFT: Phosphoribosylglycinamide formyltransferase | 10-Formyltetrahydrofolate + N1-(5-Phospho-D-ribosyl)glycinamide ⇌ N2-Formyl-N1-(5-phospho-D-ribosyl)glycinamide + H+ + 5,6,7,8-Tetrahydrofolate | cytosol | 2.1.2.2 | WP_090568873.1 | -
PRFGS: Phosphoribosylformylglycinamidine synthase | ATP + N2-Formyl-N1-(5-phospho-D-ribosyl)glycinamide + L-Glutamine + H2O → ADP + 2-(Formamido)-N1-(5-phospho-D-ribosyl)acetamidine + L-Glutamate + H+ + Phosphate | cytosol | 6.3.5.3 | WP_090564974.1 or WP_090564978.1 or (WP_090564974.1 and WP_090564978.1) | -
PRAIS: Phosphoribosylaminoimidazole synthase | ATP + 2-(Formamido)-N1-(5-phospho-D-ribosyl)acetamidine → ADP + 5-amino-1-(5-phospho-D-ribosyl)imidazole + 2 H+ + Phosphate | cytosol | 6.3.3.1 | WP_090569043.1 | -
DHORDfum: Fumarate dependent DHORD | (S)-Dihydroorotate + Fumarate → Orotate + Succinate | cytosol | 1.3.98.1 | - | -
ORPT: Orotate phosphoribosyltransferase | Orotidine 5'-phosphate + Diphosphate ⇌ Orotate + 5-Phospho-alpha-D-ribose 1-diphosphate | cytosol | 2.4.2.10 | WP_090561980.1 | -
GLUPRT: Glutamine phosphoribosyldiphosphate amidotransferase | L-Glutamine + H2O + 5-Phospho-alpha-D-ribose 1-diphosphate → L-Glutamate + Diphosphate + 5-Phospho-beta-D-ribosylamine | cytosol | 2.4.2.14 | WP_090560430.1 or WP_090561374.1 | -
PRAGSr: Phosphoribosylglycinamide synthase | ATP + Glycine + 5-Phospho-beta-D-ribosylamine ⇌ ADP + N1-(5-Phospho-D-ribosyl)glycinamide + H+ + Phosphate | cytosol | 6.3.4.13 | WP_090560208.1 or WP_090565080.1 or WP_090569043.1 | -
ASPCT: Aspartate carbamoyltransferase | L-Aspartate + Carbamoyl phosphate → N-Carbamoyl-L-aspartate + H+ + Phosphate | cytosol | 2.1.3.2 | WP_090562003.1 | -
DHORTS: Dihydroorotase | (S)-Dihydroorotate + H2O ⇌ N-Carbamoyl-L-aspartate + H+ | cytosol | 3.5.2.3 | WP_090561390.1 or WP_090562002.1 or WP_090570386.1 | -
CTPS2: CTP synthase (glutamine) | ATP + L-Glutamine + H2O + UTP → ADP + CTP + L-Glutamate + 2 H+ + Phosphate | cytosol | 6.3.4.2 | WP_090560697.1 | -
IMPD: IMP dehydrogenase | H2O + IMP + NAD+ → H+ + NADH + Xanthosine 5'-phosphate | cytosol | 1.1.1.205 | WP_090563291.1 or WP_090565640.1 or WP_090568283.1 | -
GMPS: GMP synthase | ATP + Ammonium + Xanthosine 5'-phosphate → AMP + GMP + 2 H+ + Diphosphate | cytosol | 6.3.5.2 | WP_090563298.1 | -
GMPS2: GMP synthase | ATP + L-Glutamine + H2O + Xanthosine 5'-phosphate → AMP + L-Glutamate + GMP + 2 H+ + Diphosphate | cytosol | 6.3.5.2 | WP_090563298.1 | -
OMPDC: Orotidine-5'-phosphate decarboxylase | H+ + Orotidine 5'-phosphate → CO2 + UMP | cytosol | 4.1.1.23 | WP_090561842.1 | -
PRASCSi: Phosphoribosylaminoimidazolesuccinocarboxamide synthase | 5-amino-1-(5-phospho-D-ribosyl)imidazole-4-carboxylate + L-Aspartate + ATP → (S)-2-[5-Amino-1-(5-phospho-D-ribosyl)imidazole-4-carboxamido]succinate + ADP + H+ + Phosphate | cytosol | 6.3.2.6 | WP_090562825.1 or WP_090564968.1 | -